One subsystem of Path2Models BMID000000141163, a genome-scale metabolic model of Serratia plymuthica (strain AS9): 55 reactions and 46 genes.
The model assigns no subsystems; reactions are grouped by the KEGG pathway of their KEGG reaction, so a group may be only a fragment of its pathway. Arrows are two-way because the pipeline did not curate directions.

reaction | equation | compartment | EC | gene rule | PMID
L-Glutamate:ammonia ligase (ADP-forming) | H(+) + L-glutamine zwitterion + ADP + phosphate ⇌ NH4(+) + ATP + L-glutamate | intracellular | 6.3.1.2 | glnA [SerAS9_4966] or glsB [SerAS9_4242] | -
L-glutamate:NAD+ oxidoreductase (deaminating) | H2O + NAD(+) + L-glutamate ⇌ H(+) + NADH(2-) + NH4(+) + 2-oxoglutarate | intracellular | 1.4.1.2, 1.4.1.3, 1.4.1.4 | SERAS9_RS12305 [SerAS9_2453] or gdhA [SerAS9_4793] or gltB [SerAS9_4449] or SERAS9_RS22230 [SerAS9_4450] | -
L-Glutamate:NADP+ oxidoreductase (deaminating) | H2O + NADP(+) + L-glutamate ⇌ H(+) + NH4(+) + 2-oxoglutarate + NADPH | intracellular | 1.4.1.13, 1.4.1.2, 1.4.1.3, 1.4.1.4 | SERAS9_RS12305 [SerAS9_2453] or gdhA [SerAS9_4793] or gltB [SerAS9_4449] or SERAS9_RS22230 [SerAS9_4450] | -
N2-Acetyl-L-ornithine:2-oxoglutarate aminotransferase | 2-oxoglutarate + N(2)-acetyl-L-ornithine zwitterion ⇌ 2-acetamido-5-oxopentanoate + L-glutamate | intracellular | 2.6.1.11 | argD [SerAS9_4674] | -
N-acetyl-L-glutamate-5-semialdehyde:NADP+ 5-oxidoreductase (phosphrylating) | H(+) + N-acetyl-L-gamma-glutamyl phosphate(3-) + NADPH ⇌ 2-acetamido-5-oxopentanoate + NADP(+) + phosphate | intracellular | 1.2.1.38 | argC [SerAS9_4875] | -
(S)-1-pyrroline-5-carboxylate:NADP+ oxidoreductase | 2 H2O + (S)-1-pyrroline-5-carboxylate + NADP(+) ⇌ H(+) + NADPH + L-glutamate | intracellular | 1.5.1.12 | putA [SerAS9_3012] | -
L-Glutamine amidohydrolase | H2O + L-glutamine zwitterion ⇌ NH4(+) + L-glutamate | intracellular | 1.4.1.13, 1.4.7.1, 3.5.1.2, 3.5.1.38, 4.3.3.6, 6.3.5.4, 6.3.5.5 | glsB [SerAS9_4242] or glnA [SerAS9_4966] | -
(S)-1-pyrroline-5-carboxylate:NAD+ oxidoreductase | 2 H2O + (S)-1-pyrroline-5-carboxylate + NAD(+) ⇌ H(+) + NADH(2-) + L-glutamate | intracellular | 1.5.1.-, 1.5.1.12 | putA [SerAS9_3012] | -
acetyl-CoA:L-glutamate N-acetyltransferase | H(+) + CoA + N-acetyl-L-glutamate(2-) ⇌ acetyl-CoA(4-) + L-glutamate | intracellular | 2.1.4.1, 2.3.1.1 | argA [SerAS9_4001] | -
acetyl-CoA:putrescine N-acetyltransferase | H(+) + N-acetylputrescinium + CoA ⇌ putrescine + acetyl-CoA(4-) | intracellular | 2.3.1.57 | speG [SerAS9_3735] | -
S-adenosylmethioninamine:putrescine 3-aminopropyltransferase | H(+) + spermidine(3+) + 5'-S-methyl-5'-thioadenosine ⇌ putrescine + S-adenosylmethioninaminium | intracellular | 2.5.1.16 | speE [SerAS9_4208] | -
S-adenosyl-L-methionine carboxy-lyase [(5-deoxy-5-adenosyl)(3-aminopropyl)methylsulfonium-forming] | H(+) + S-adenosyl-L-methionine ⇌ CO(2) + S-adenosylmethioninaminium | intracellular | 4.1.1.50 | speD [SerAS9_4209] | -
S-adenosylmethioninamine:spermidine 3-aminopropyltransferase | H(+) + 5'-S-methyl-5'-thioadenosine + spermine(4+) ⇌ spermidine(3+) + S-adenosylmethioninaminium | intracellular | 2.5.1.16, 2.5.1.22 | speE [SerAS9_4208] | -
Spermidine:(acceptor) oxidoreductase | AH2 + propane-1,3-diamine + 4-ammoniobutanal ⇌ spermidine(3+) + H2O + an oxidized electron acceptor | intracellular | 1.5.99.6 | pigB [SerAS9_1752] | -
L-proline:(acceptor) oxidoreductase | H(+) + AH2 + (S)-1-pyrroline-5-carboxylate ⇌ L-proline + an oxidized electron acceptor | intracellular | 1.5.99.8 | putA [SerAS9_3012] or SERAS9_RS16655 [SerAS9_3339] or proC [SerAS9_4234] | -
L-Proline:NAD+ 5-oxidoreductase | H(+) + H(+) + NADH(2-) + (S)-1-pyrroline-5-carboxylate ⇌ L-proline + NAD(+) | intracellular | 1.5.1.2, 1.5.99.8 | SERAS9_RS16655 [SerAS9_3339] or proC [SerAS9_4234] or putA [SerAS9_3012] | -
trans-4-Hydroxy-L-proline:NAD+ 5-oxidoreductase | H(+) + H(+) + NADH(2-) + 1-pyrroline-3-hydroxy-5-carboxylate ⇌ NAD(+) + trans-4-hydroxy-L-proline zwitterion | intracellular | 1.5.1.12, 1.5.1.2 | SERAS9_RS16655 [SerAS9_3339] or proC [SerAS9_4234] | -
trans-4-Hydroxy-L-proline:NADP+ 5-oxidoreductase | H(+) + H(+) + NADPH + 1-pyrroline-3-hydroxy-5-carboxylate ⇌ NADP(+) + trans-4-hydroxy-L-proline zwitterion | intracellular | 1.5.1.12, 1.5.1.2 | SERAS9_RS16655 [SerAS9_3339] or proC [SerAS9_4234] | -
trans-4-Hydroxy-L-proline 2-epimerase | cis-4-hydroxy-D-proline zwitterion ⇌ trans-4-hydroxy-L-proline zwitterion | intracellular | 5.1.1.8 | SERAS9_RS08985 [SerAS9_1787] | -
trans-4-Hydroxy-L-proline:(acceptor) oxidoreductase | H(+) + FADH2 + 1-pyrroline-3-hydroxy-5-carboxylate ⇌ trans-4-hydroxy-L-proline zwitterion + FAD | intracellular | 1.5.-.-, 1.5.1.12, 1.5.99.8 | SERAS9_RS16655 [SerAS9_3339] or proC [SerAS9_4234] | -
L-Proline:NADP+ 5-oxidoreductase | 2 H(+) + (S)-1-pyrroline-5-carboxylate + NADPH ⇌ L-proline + NADP(+) | intracellular | 1.5.1.2 | SERAS9_RS16655 [SerAS9_3339] or proC [SerAS9_4234] or putA [SerAS9_3012] | -
L-1-Pyrroline-3-hydroxy-5-carboxylate:NADP+ oxidoreductase | 2 H2O + NADP(+) + 1-pyrroline-3-hydroxy-5-carboxylate ⇌ H(+) + 4-hydroxy-L-glutamate(1-) + NADPH | intracellular | 1.5.1.12 | putA [SerAS9_3012] | -
L-1-Pyrroline-3-hydroxy-5-carboxylate:NAD+ oxidoreductase | 2 H2O + NAD(+) + 1-pyrroline-3-hydroxy-5-carboxylate ⇌ H(+) + NADH(2-) + 4-hydroxy-L-glutamate(1-) | intracellular | 1.5.1.-, 1.5.1.12 | putA [SerAS9_3012] | -
L-erythro-4-Hydroxyglutamate:NAD+ oxidoreductase | H2O + L-4-hydroxyglutamate semialdehyde + NAD(+) ⇌ 2 H(+) + NADH(2-) + 4-hydroxy-L-glutamate(1-) | intracellular | 1.5.1.12, 1.5.99.8 | putA [SerAS9_3012] | -
N-succinyl-L-glutamate 5-semialdehyde:NAD+ oxidoreductase | 2 H(+) + NADH(2-) + N-(3-carboxylatopropanoyl)-L-glutamate(3-) ⇌ N-succinyl-L-glutamic 5-semialdehyde(2-) + H2O + NAD(+) | intracellular | 1.2.1.71 | astD [SerAS9_2939] | -
L-Glutamate 5-semialdehyde:NAD+ oxidoreductase | H2O + L-glutamic 5-semialdehyde zwitterion + NAD(+) ⇌ 2 H(+) + NADH(2-) + L-glutamate | intracellular | 1.5.1.12 | putA [SerAS9_3012] | -
N2-succinyl-L-ornithine:2-oxoglutarate 5-aminotransferase | N(2)-succinyl-L-ornithinate(1-) + 2-oxoglutarate ⇌ N-succinyl-L-glutamic 5-semialdehyde(2-) + L-glutamate | intracellular | 2.6.1.81 | SERAS9_RS14685 [SerAS9_2941] | -
N-succinyl-L-glutamate amidohydrolase | succinate(2-) + L-glutamate ⇌ N-(3-carboxylatopropanoyl)-L-glutamate(3-) + H2O | intracellular | 3.5.1.96 | astE [SerAS9_2937] | -
ATP:L-glutamate 5-phosphotransferase | ATP + L-glutamate ⇌ L-gamma-glutamyl phosphate(2-) + ADP | intracellular | 2.7.2.11 | proB [SerAS9_0892] | -
L-glutamate-5-semialdehyde:NADP+ 5-oxidoreductase (phosphorylating) | H(+) + L-gamma-glutamyl phosphate(2-) + NADPH ⇌ L-glutamic 5-semialdehyde zwitterion + NADP(+) + phosphate | intracellular | 1.2.1.41 | proA [SerAS9_0893] | -
R07418 | 2 H(+) + 4-(L-gamma-glutamylamino)butanoate + NADPH ⇌ gamma-glutamyl-gamma-aminobutyraldehyde + H2O + NADP(+) | intracellular | 1.2.1.- | puuC [SerAS9_2002] | -
R07415 | gamma-L-glutamylputrescinium(1+) + H2O + dioxygen ⇌ gamma-glutamyl-gamma-aminobutyraldehyde + NH4(+) + hydrogen peroxide | intracellular | 1.4.3.- | SERAS9_RS02805 [SerAS9_0549] or SERAS9_RS10075 [SerAS9_2001] or SERAS9_RS16740 [SerAS9_3358] | -
R07417 | H(+) + H(+) + NADH(2-) + 4-(L-gamma-glutamylamino)butanoate ⇌ gamma-glutamyl-gamma-aminobutyraldehyde + H2O + NAD(+) | intracellular | 1.2.1.- | puuC [SerAS9_2002] | -
N2-succinyl-L-arginine iminohydrolase (decarboxylating) | 2 H(+) + N(2)-(3-carboxylatopropionyl)-L-arginine(1-) + 2 H2O ⇌ N(2)-succinyl-L-ornithinate(1-) + CO(2) + 2 NH4(+) | intracellular | 2.6.1.69, 3.5.3.23 | astB [SerAS9_2938] | -
L-arginine carboxy-lyase (agmatine-forming) | H(+) + L-argininium(1+) ⇌ CO(2) + agmatinium(2+) | intracellular | 4.1.1.19 | speA [SerAS9_4180] | -
Agmatine amidinohydrolase | H2O + agmatinium(2+) ⇌ urea + putrescine | intracellular | 3.5.3.11 | speB [SerAS9_4177] | -
L-ornithine carboxy-lyase (putrescine-forming) | H(+) + L-ornithinium(1+) ⇌ putrescine + CO(2) | intracellular | 4.1.1.17 | speF [SerAS9_4252] | -
glutamate putrescine ligase | H(+) + gamma-L-glutamylputrescinium(1+) + ADP + phosphate ⇌ putrescine + ATP + L-glutamate | intracellular | 6.3.1.11 | SERAS9_RS10095 [SerAS9_2005] or SERAS9_RS16730 [SerAS9_3356] | -
4-(Glutamylamino)butanoate amidohydrolase | 4-(L-gamma-glutamylamino)butanoate + H2O ⇌ 4-aminobutanoate + L-glutamate | intracellular | 3.5.1.94 | puuD [SerAS9_2004] | -
N2-Acetyl-L-ornithine:L-glutamate N-acetyltransferase | L-ornithinium(1+) + N-acetyl-L-glutamate(2-) ⇌ N(2)-acetyl-L-ornithine zwitterion + L-glutamate | intracellular | 2.3.1.35 | argE [SerAS9_4876] | -
N2-Acetyl-L-ornithine amidohydrolase | H2O + N(2)-acetyl-L-ornithine zwitterion ⇌ L-ornithinium(1+) + acetate | intracellular | 3.5.1.14, 3.5.1.16 | argE [SerAS9_4876] | -
Carbamoyl-phosphate:L-ornithine carbamoyltransferase | H(+) + L-citrulline zwitterion + phosphate ⇌ L-ornithinium(1+) + carbamoyl phosphate(2-) | intracellular | 2.1.3.3 | argF [SerAS9_0488] | -
L-Arginine amidinohydrolase | H2O + L-argininium(1+) ⇌ L-ornithinium(1+) + urea | intracellular | 3.5.3.1 | SERAS9_RS23875 [SerAS9_4776] | -
L-ornithine ammonia-lyase (cyclizing; L-proline-forming) | L-ornithinium(1+) ⇌ L-proline + NH4(+) | intracellular | 4.3.1.12 | SERAS9_RS00030 [SerAS9_0006] | -
Creatinine iminohydrolase | H(+) + creatinine + H2O ⇌ NH4(+) + N-methylhydantoin | intracellular | 3.5.4.1, 3.5.4.21 | SERAS9_RS23425 [SerAS9_4686] | -
R00135 | H2O + a peptide ⇌ L-proline + a peptide | intracellular | 3.4.11.5 | pip [SerAS9_1889] | -
Urea:carbon-dioxide ligase (ADP-forming) | H(+) + urea-1-carboxylate + ADP + phosphate ⇌ urea + ATP + bicarbonate | intracellular | 6.3.4.6 | uca [SerAS9_1395] | -
N-acetyl-L-citrulline amidohydrolase | H2O + N-acetyl-L-citrullinate ⇌ L-citrulline zwitterion + acetate | intracellular | 3.5.1.16, 3.5.1.- | argE [SerAS9_4876] | -
N-Acetylputrescine acetylhydrolase | putrescine + acetate ⇌ N-acetylputrescinium + H2O | intracellular | 3.5.1.62 | speG [SerAS9_3735] | -
L-Citrulline:L-aspartate ligase (AMP-forming) | H(+) + diphosphate(3-) + AMP + (N(omega)-L-arginino)succinate(1-) ⇌ L-citrulline zwitterion + ATP + L-aspartate(1-) | intracellular | 6.3.4.5 | SERAS9_RS24375 [SerAS9_4873] | -
spermidine:(acceptor) oxidoreductase | hydrogen peroxide + propane-1,3-diamine + 4-ammoniobutanal ⇌ spermidine(3+) + H2O + dioxygen | intracellular | 1.5.3.14, 1.5.99.6 | pigB [SerAS9_1752] | -
ATP:N-acetyl-L-glutamate 5-phosphotransferase | ATP + N-acetyl-L-glutamate(2-) ⇌ N-acetyl-L-gamma-glutamyl phosphate(3-) + ADP | intracellular | 2.7.2.8 | argB [SerAS9_4874] | -
D-4-Hydroxy-2-oxoglutarate glyoxylate-lyase | pyruvate + glyoxylate ⇌ D-4-hydroxy-2-oxoglutarate | intracellular | 4.1.1.3, 4.1.2.14, 4.1.3.16 | SERAS9_RS14275 [SerAS9_2859] or SERAS9_RS22965 [SerAS9_4597] | -
succinyl-CoA:L-arginine N2-succinyltransferase | H(+) + CoA + N(2)-(3-carboxylatopropionyl)-L-arginine(1-) ⇌ L-argininium(1+) + succinyl-CoA(5-) | intracellular | 2.3.1.109 | astA [SerAS9_2940] | -
2-(Nomega-L-arginino)succinate arginine-lyase (fumarate-forming) | L-argininium(1+) + fumarate(2-) ⇌ (N(omega)-L-arginino)succinate(1-) | intracellular | 4.3.2.1 | argH [SerAS9_4872] | -

Subsystem: Arginine and proline metabolism